(R)-mevalonate biosynthesis in Pavo cristatus

Class: Metabolic intermediate biosynthesis. Proteins placed by automatic annotation (unreviewed entries).

Sub-pathway: (R)-mevalonate from acetyl-CoA
Step 2 of 3: hydroxymethylglutaryl-CoA synthase (EC 2.3.3.10). Genes: ENSPSTG00000000042.1 (A0A8C9EG07), ENSPSTG00000008327.1 (A0A8C9FD14)
  acetoacetyl-CoA + acetyl-CoA + H2O = (3S)-3-hydroxy-3-methylglutaryl-CoA + CoA + H(+) [RHEA:10188]
Step 3 of 3: hydroxymethylglutaryl-CoA reductase (NADPH) (EC 1.1.1.34). Genes: ENSPSTG00000006664.1 (A0A8C9F4L6)
  (R)-mevalonate + 2 NADP(+) + CoA = (3S)-3-hydroxy-3-methylglutaryl-CoA + 2 NADPH + 2 H(+) [RHEA:15989]
